MapMan bin: misc (part 1 of 2)
Species: Eucalyptus grandis
Database: MapMan bin assignment (MapMan 3, Phytozome 201)
Identifier: 26
Child terms with annotated genes: misc > misc2 (61); misc > UDP glucosyl and glucoronyl transferases (473); misc > gluco-, galacto- and mannosidases (111); misc > beta 1,3 glucan hydrolases (43); misc > acyl transferases (4); misc > O-methyl transferases (53); misc > oxidases - copper, flavone etc (198); misc > nitrilases, *nitrile lyases, berberine bridge enzymes, reticuline oxidases, troponine reductases (111); misc > glutathione S transferases (117); misc > cytochrome P450 (534); misc > alcohol dehydrogenases (33); misc > peroxidases (85); misc > acid and other phosphatases (87); misc > oxygenases (4); misc > myrosinases-lectin-jacalin (126); misc > dynamin (27); misc > invertase/pectin methylesterase inhibitor family protein (38); misc > plastocyanin-like (57); misc > protease inhibitor/seed storage/lipid transfer protein (LTP) family protein (38); misc > short chain dehydrogenase/reductase (SDR) (110); misc > rhodanese (7); misc > GCN5-related N-acetyltransferase (31); misc > aminotransferases (2); misc > calcineurin-like phosphoesterase family protein (9); misc > GDSL-motif lipase (118); misc >  other Ferredoxins and Rieske domain (5); misc > zinc finger (2)

misc > misc2 (61):
EUGRSUZ_B00826, EUGRSUZ_B01153, EUGRSUZ_B01579, EUGRSUZ_D00647, EUGRSUZ_K03398, EUGRSUZ_K03500, EUGRSUZ_L01916, EUGRSUZ_L02655, EUGRSUZ_L02843, EUGRSUZ_L03477, LOC104414904, LOC104414905, LOC104414907, LOC104414908, LOC104414909, LOC104414910, LOC104414915, LOC104414916, LOC104415168, LOC104415169, LOC104418857, LOC104419245, LOC104421044, LOC104421861, LOC104422729,
LOC104424750, LOC104424930, LOC104424938, LOC104424945, LOC104424959, LOC104424968, LOC104426686, LOC104426687, LOC104426775, LOC104426776, LOC104426777, LOC104426780, LOC104427642, LOC104427972, LOC104427992, LOC104427993, LOC104432278, LOC104440589, LOC104440590, LOC104441031, LOC104441032, LOC104441033, LOC104441037, LOC104441038, LOC104441063,
LOC104441258, LOC104447678, LOC104447701, LOC104448354, LOC104449463, LOC104450729, LOC104453854, LOC104456783, LOC104457396, LOC108954450, XM_030623851.1

misc > UDP glucosyl and glucoronyl transferases (473):
EUGRSUZ_A00893, EUGRSUZ_A00917, EUGRSUZ_A00930, EUGRSUZ_A00943, EUGRSUZ_A01595, EUGRSUZ_A01609, EUGRSUZ_A02692, EUGRSUZ_A02712, EUGRSUZ_B00411, EUGRSUZ_B00652, EUGRSUZ_C00854, EUGRSUZ_C00856, EUGRSUZ_C00861, EUGRSUZ_C00863, EUGRSUZ_C01022, EUGRSUZ_C01063, EUGRSUZ_C01901, EUGRSUZ_D02354, EUGRSUZ_E01563, EUGRSUZ_E01564, EUGRSUZ_E02976, EUGRSUZ_E02977, EUGRSUZ_E02978, EUGRSUZ_F00338, EUGRSUZ_F00339,
EUGRSUZ_F00340, EUGRSUZ_F00342, EUGRSUZ_F00346, EUGRSUZ_F00348, EUGRSUZ_F00349, EUGRSUZ_F00350, EUGRSUZ_F00351, EUGRSUZ_F00352, EUGRSUZ_F00355, EUGRSUZ_F00432, EUGRSUZ_F01131, EUGRSUZ_F01298, EUGRSUZ_F01531, EUGRSUZ_F02485, EUGRSUZ_G01344, EUGRSUZ_G02217, EUGRSUZ_G02262, EUGRSUZ_G02266, EUGRSUZ_G02439, EUGRSUZ_G02440, EUGRSUZ_G03012, EUGRSUZ_H00007, EUGRSUZ_H00270, EUGRSUZ_H00502, EUGRSUZ_H00695,
EUGRSUZ_H00698, EUGRSUZ_H01242, EUGRSUZ_H01245, EUGRSUZ_H02446, EUGRSUZ_H02639, EUGRSUZ_H02667, EUGRSUZ_H02730, EUGRSUZ_H02732, EUGRSUZ_H04760, EUGRSUZ_H04762, EUGRSUZ_H05050, EUGRSUZ_I00446, EUGRSUZ_I00447, EUGRSUZ_I00492, EUGRSUZ_I00497, EUGRSUZ_I01119, EUGRSUZ_I01121, EUGRSUZ_I01122, EUGRSUZ_I01123, EUGRSUZ_I01125, EUGRSUZ_I02607, EUGRSUZ_I02651, EUGRSUZ_I02654, EUGRSUZ_J00971, EUGRSUZ_J01006,
EUGRSUZ_J01007, EUGRSUZ_J01869, EUGRSUZ_J01873, EUGRSUZ_J01874, EUGRSUZ_J01875, EUGRSUZ_J01968, EUGRSUZ_K01079, EUGRSUZ_K02512, EUGRSUZ_K02513, EUGRSUZ_K02515, EUGRSUZ_K02516, EUGRSUZ_L00503, EUGRSUZ_L00504, EUGRSUZ_L00508, EUGRSUZ_L00511, EUGRSUZ_L00512, EUGRSUZ_L00631, EUGRSUZ_L00632, EUGRSUZ_L00990, EUGRSUZ_L00991, EUGRSUZ_L00994, EUGRSUZ_L01046, EUGRSUZ_L01241, EUGRSUZ_L01630, EUGRSUZ_L01977,
EUGRSUZ_L02165, EUGRSUZ_L02297, EUGRSUZ_L02355, EUGRSUZ_L02357, EUGRSUZ_L02520, EUGRSUZ_L02614, EUGRSUZ_L02697, EUGRSUZ_L02716, EUGRSUZ_L02741, EUGRSUZ_L03088, EUGRSUZ_L03174, EUGRSUZ_L03210, EUGRSUZ_L03638, EUGRSUZ_L03642, LOC104414108, LOC104414110, LOC104414111, LOC104414239, LOC104414252, LOC104414253, LOC104414254, LOC104414255, LOC104414256, LOC104414257, LOC104414273,
LOC104414565, LOC104414575, LOC104415350, LOC104415359, LOC104415539, LOC104415772, LOC104415773, LOC104415774, LOC104415776, LOC104416050, LOC104416137, LOC104416205, LOC104416285, LOC104416462, LOC104416468, LOC104416469, LOC104416512, LOC104417079, LOC104417081, LOC104417085, LOC104417086, LOC104418249, LOC104418250, LOC104418277, LOC104418278,
LOC104418279, LOC104418294, LOC104418295, LOC104418296, LOC104418307, LOC104418433, LOC104418533, LOC104418694, LOC104418698, LOC104418699, LOC104418701, LOC104418704, LOC104418707, LOC104418926, LOC104418935, LOC104418948, LOC104419313, LOC104419387, LOC104419759, LOC104419770, LOC104419896, LOC104419899, LOC104420130, LOC104420272, LOC104420372,
LOC104420503, LOC104420799, LOC104420838, LOC104420839, LOC104420849, LOC104420852, LOC104421103, LOC104421113, LOC104421224, LOC104421271, LOC104421553, LOC104421705, LOC104421706, LOC104421707, LOC104421708, LOC104421709, LOC104421730, LOC104421734, LOC104422353, LOC104422354, LOC104422355, LOC104422357, LOC104422358, LOC104422361, LOC104422362,
LOC104422395, LOC104422432, LOC104422435, LOC104422436, LOC104422439, LOC104422441, LOC104422544, LOC104422882, LOC104423130, LOC104423260, LOC104423514, LOC104423524, LOC104423526, LOC104423527, LOC104423595, LOC104423661, LOC104424206, LOC104424207, LOC104424208, LOC104424209, LOC104424321, LOC104424864, LOC104424971, LOC104425173, LOC104425709,
LOC104425757, LOC104425904, LOC104425905, LOC104425907, LOC104425908, LOC104426323, LOC104426383, LOC104427467, LOC104427682, LOC104427698, LOC104427724, LOC104427824, LOC104428542, LOC104428552, LOC104428558, LOC104428639, LOC104428678, LOC104428680, LOC104428681, LOC104428682, LOC104429066, LOC104429144, LOC104429813, LOC104429815, LOC104429817,
LOC104430978, LOC104431038, LOC104431435, LOC104432677, LOC104432678, LOC104432682, LOC104432905, LOC104432928, LOC104433080, LOC104433089, LOC104433438, LOC104433537, LOC104433727, LOC104433734, LOC104433744, LOC104433750, LOC104433752, LOC104433767, LOC104433788, LOC104433797, LOC104433805, LOC104433810, LOC104433819, LOC104433834, LOC104433846,
LOC104433855, LOC104433865, LOC104433880, LOC104433885, LOC104433895, LOC104433983, LOC104433984, LOC104433985, LOC104433989, LOC104434109, LOC104434110, LOC104434111, LOC104434112, LOC104434377, LOC104434378, LOC104435323, LOC104435534, LOC104435727, LOC104436457, LOC104436582, LOC104436583, LOC104436972, LOC104437110, LOC104437113, LOC104437114,
LOC104437115, LOC104437131, LOC104438072, LOC104438556, LOC104438756, LOC104438931, LOC104438941, LOC104438950, LOC104438959, LOC104439010, LOC104439011, LOC104439013, LOC104439014, LOC104439059, LOC104439060, LOC104439063, LOC104439078, LOC104439360, LOC104439362, LOC104439644, LOC104440166, LOC104440168, LOC104440382, LOC104440506, LOC104440655,
LOC104440656, LOC104440657, LOC104441094, LOC104441185, LOC104441358, LOC104441697, LOC104441933, LOC104442159, LOC104442160, LOC104442161, LOC104442368, LOC104442670, LOC104442902, LOC104443220, LOC104443411, LOC104443714, LOC104444048, LOC104444242, LOC104444243, LOC104444244, LOC104444298, LOC104444426, LOC104444427, LOC104444710, LOC104444758,
LOC104444764, LOC104444777, LOC104444783, LOC104444808, LOC104444814, LOC104444820, LOC104444825, LOC104444831, LOC104444869, LOC104445126, LOC104445127, LOC104445141, LOC104445237, LOC104445238, LOC104445309, LOC104445411, LOC104445823, LOC104445829, LOC104445830, LOC104447018, LOC104447177, LOC104447179, LOC104447180, LOC104447181, LOC104447351,
LOC104447960, LOC104447964, LOC104447967, LOC104448017, LOC104448026, LOC104448036, LOC104448046, LOC104448052, LOC104448062, LOC104448080, LOC104448089, LOC104448101, LOC104448112, LOC104448122, LOC104448133, LOC104448351, LOC104448735, LOC104449467, LOC104449844, LOC104449845, LOC104449857, LOC104450078, LOC104450111, LOC104450338, LOC104450339,
LOC104450340, LOC104450341, LOC104450342, LOC104450343, LOC104450344, LOC104450361, LOC104451762, LOC104451782, LOC104452071, LOC104453137, LOC104453140, LOC104453185, LOC104453740, LOC104453741, LOC104453868, LOC104453891, LOC104453892, LOC104454123, LOC104454295, LOC104454338, LOC104454351, LOC104454352, LOC104454353, LOC104454354, LOC104454356,
LOC104454455, LOC104454489, LOC104454662, LOC104455516, LOC104455661, LOC104455675, LOC104455732, LOC104455894, LOC104455895, LOC104455994, LOC104456153, LOC104456175, LOC104456177, LOC104456178, LOC104456179, LOC104456181, LOC104456185, LOC104456186, LOC104456231, LOC104456289, LOC104456291, LOC104456292, LOC104456294, LOC104456465, LOC104456466,
LOC104456469, LOC104456851, LOC104456852, LOC104456853, LOC104456855, LOC104456857, LOC104456858, LOC104457032, LOC104457216, LOC104457357, LOC108955491, LOC120286236, XM_030624918.1, XM_030626353.1, XM_030631052.1, XM_030632817.1, XM_030633336.1, XM_030639033.1, XM_030645070.1, XM_030645220.1, XM_030646896.1, XM_030652886.1, XM_030653663.1

misc > gluco-, galacto- and mannosidases (111):
- EUGRSUZ_A01181
- EUGRSUZ_A01556
- EUGRSUZ_A01928
- EUGRSUZ_B00914
- EUGRSUZ_C00102
- EUGRSUZ_C03662
- EUGRSUZ_C03898
- EUGRSUZ_E01718
- EUGRSUZ_F03130
- EUGRSUZ_H02460
- EUGRSUZ_H02462
- EUGRSUZ_H04579
- EUGRSUZ_J00647
- EUGRSUZ_J01632
- EUGRSUZ_J02456
- EUGRSUZ_J02457
- EUGRSUZ_J02460
- EUGRSUZ_J02679
- EUGRSUZ_K00923
- EUGRSUZ_K01950
- EUGRSUZ_K01953
- EUGRSUZ_K01954
- EUGRSUZ_K01958
- EUGRSUZ_K01959
- EUGRSUZ_K01961
- EUGRSUZ_L00881
- EUGRSUZ_L01376
- EUGRSUZ_L01536
- EUGRSUZ_L01537
- EUGRSUZ_L01888
- EUGRSUZ_L01889
- EUGRSUZ_L02199
- EUGRSUZ_L02893
- EUGRSUZ_L02927
- EUGRSUZ_L02930
- LOC104414350 (beta-glucosidase 17)
- LOC104414380 (beta-glucosidase 18)
- LOC104414381 (beta-glucosidase 18)
- LOC104415260 (beta-glucosidase-like SFR2, chloroplastic)
- LOC104415555 (mannosylglycoprotein endo-beta-mannosidase)
- LOC104416964 (glycosyl hydrolase 5 family protein)
- LOC104416965 (glycosyl hydrolase 5 family protein)
- LOC104416972 (glycosyl hydrolase 5 family protein)
- LOC104417065 (beta-glucosidase 24)
- LOC104418061 (beta-galactosidase 10)
- LOC104418062 (probable glucan 1,3-alpha-glucosidase)
- LOC104418940 (beta-galactosidase 13)
- LOC104419643 (beta-galactosidase 13)
- LOC104421430 (beta-glucosidase 11)
- LOC104421431 (beta-glucosidase 11)
- LOC104421567 (beta-glucosidase 24)
- LOC104422077 (beta-glucosidase 17)
- LOC104422088 (beta-glucosidase 44)
- LOC104422095 (beta-glucosidase 44)
- LOC104422777 (alpha-mannosidase)
- LOC104422779 (alpha-mannosidase)
- LOC104423027 (beta-galactosidase 1)
- LOC104423461 (beta-glucosidase 11)
- LOC104423698 (beta-glucosidase 44)
- LOC104423985 (alpha-mannosidase)
- LOC104424849 (beta-glucosidase 17)
- LOC104425585 (alpha-glucosidase)
- LOC104425586 (alpha-glucosidase)
- LOC104425590 (alpha-glucosidase)
- LOC104425595 (alpha-glucosidase)
- LOC104426757 (beta-glucosidase 11)
- LOC104427078 (beta-glucosidase 42)
- LOC104427565 (alpha-glucosidase)
- LOC104427566 (alpha-glucosidase)
- LOC104429496 (alpha-mannosidase)
- LOC104433472 (glycosyl hydrolase 5 family protein)
- LOC104433660 (mannosyl-oligosaccharide glucosidase GCS1)
- LOC104433813 (beta-glucosidase 12)
- LOC104433815 (beta-glucosidase 12)
- LOC104433816 (beta-glucosidase 12)
- LOC104435685 (beta-glucosidase 12)
- LOC104435686 (beta-glucosidase 12)
- LOC104436488 (beta-galactosidase)
- LOC104438320 (beta-galactosidase)
- LOC104438704 (beta-galactosidase)
- LOC104438999 (beta-galactosidase 15)
- LOC104441065 (beta-galactosidase 6)
- LOC104441656 (endoglucanase 6)
- LOC104441706 (glycosyl hydrolase 5 family protein)
- LOC104441784 (endoglucanase 19)
- LOC104443114 (glycosyl hydrolase 5 family protein)
- LOC104443117 (endoglucanase)
- LOC104443988 (endoglucanase 6)
- LOC104446409 (endoglucanase 13)
- LOC104446410 (endoglucanase 14)
- LOC104449628 (endoglucanase 8)
- LOC104450015 (serine/arginine-rich splicing factor SR45)
- LOC104451965 (endoglucanase 25)
- LOC104452289 (endoglucanase 12)
- LOC104452430 (endoglucanase 25)
- LOC104453358 (beta-galactosidase 5)
- LOC104453381 (endoglucanase 24)
- LOC104454680 (beta-glucosidase 17)
- LOC104456038 (beta-glucosidase 18)
- LOC104456737 (endoglucanase 17)
- XM_030624176.1
- XM_030628401.1
- XM_030629027.1
- XM_030632067.1
- XM_030633065.1
- XM_030634752.1
- XM_030635867.1
- XM_030636131.1
- XM_030641226.1
- XM_030643004.1
- XM_030643005.1

misc > beta 1,3 glucan hydrolases (43):
EUGRSUZ_B03315, EUGRSUZ_C01473, EUGRSUZ_F03494, EUGRSUZ_F04056, EUGRSUZ_J00494, EUGRSUZ_J00497, EUGRSUZ_K02112, EUGRSUZ_L02807, LOC104414260, LOC104417805, LOC104418189, LOC104423303, LOC104424975, LOC104425696, LOC104432733, LOC104432734, LOC104433386, LOC104433781, LOC104433913, LOC104434507, LOC104435040, LOC104437287, LOC104437638, LOC104437948, LOC104438471,
LOC104438553, LOC104441414, LOC104441870, LOC104444118, LOC104444806, LOC104445700, LOC104448620, LOC104448750, LOC104449721, LOC104452179, LOC104452637, LOC104453900, LOC104454081, LOC104456896, XM_030628807.1, XM_030648731.1, XM_030650652.1, XM_030652046.1

misc > acyl transferases (4):
- EUGRSUZ_F01545
- EUGRSUZ_L01619
- LOC104417519 (lysophospholipid acyltransferase LPEAT1)
- LOC104430526 (N-terminal acetyltransferase A complex auxiliary subunit NAA15)

misc > O-methyl transferases (53):
- EUGRSUZ_A01389
- EUGRSUZ_C03665
- EUGRSUZ_E03146
- EUGRSUZ_E03339
- EUGRSUZ_E03341
- EUGRSUZ_G00020
- EUGRSUZ_G02086
- EUGRSUZ_H00348
- EUGRSUZ_H00349
- EUGRSUZ_H00350
- EUGRSUZ_H00354
- EUGRSUZ_H00356
- EUGRSUZ_H03922
- EUGRSUZ_I02810
- EUGRSUZ_J00342
- EUGRSUZ_L01145
- EUGRSUZ_L03589
- LOC104415145 (inositol 4-methyltransferase)
- LOC104415146 (inositol 4-methyltransferase)
- LOC104416154 (caffeic acid 3-O-methyltransferase)
- LOC104416158 (caffeic acid 3-O-methyltransferase 1)
- LOC104416159 (caffeic acid 3-O-methyltransferase)
- LOC104417513 (inositol 4-methyltransferase)
- LOC104424243 (caffeic acid 3-O-methyltransferase 1)
- LOC104424567 (caffeic acid 3-O-methyltransferase 1)
- LOC104424880 (xanthohumol 4-O-methyltransferase)
- LOC104425413 (xanthohumol 4-O-methyltransferase)
- LOC104429250 (caffeic acid 3-O-methyltransferase-like)
- LOC104430810 (caffeic acid 3-O-methyltransferase)
- LOC104430849 (caffeic acid 3-O-methyltransferase)
- LOC104436649 (protein arginine N-methyltransferase PRMT10)
- LOC104437195 (caffeic acid 3-O-methyltransferase)
- LOC104437201 (caffeic acid 3-O-methyltransferase)
- LOC104438876 (nicotinate N-methyltransferase 1)
- LOC104440482 (desmethylxanthohumol 6'-O-methyltransferase)
- LOC104440491 (desmethylxanthohumol 6'-O-methyltransferase)
- LOC104440502 ((R,S)-reticuline 7-O-methyltransferase)
- LOC104440915 ((R,S)-reticuline 7-O-methyltransferase)
- LOC104441909 (protein arginine N-methyltransferase 7)
- LOC104444139 (caffeic acid 3-O-methyltransferase)
- LOC104445297 (isoliquiritigenin 2'-O-methyltransferase)
- LOC104445600 (caffeic acid 3-O-methyltransferase)
- LOC104445601 (caffeic acid 3-O-methyltransferase)
- LOC104449485 (caffeic acid 3-O-methyltransferase)
- LOC104449526 (caffeic acid 3-O-methyltransferase)
- LOC104449527 (caffeic acid 3-O-methyltransferase)
- LOC104449528 (caffeic acid 3-O-methyltransferase)
- LOC104450510 (inositol 4-methyltransferase)
- LOC104452413 (caffeic acid 3-O-methyltransferase)
- LOC104453452 (acetylserotonin O-methyltransferase)
- LOC104453453 (acetylserotonin O-methyltransferase)
- LOC104455938 (probable protein arginine N-methyltransferase 3)
- LOC104456234 (caffeic acid 3-O-methyltransferase)

misc > oxidases - copper, flavone etc (198):
LOC104424756, LOC104428140, LOC104453468, LOC120290637, XM_030626356.1, XM_030655292.1, EUGRSUZ_D01328, LOC104457200, XM_030641092.1, EUGRSUZ_G01457, LOC104451969, EUGRSUZ_L03687, EUGRSUZ_I02389, LOC104418971, EUGRSUZ_L02728, EUGRSUZ_I01808, XM_030643767.1, LOC104450441, LOC104429788, LOC104418974, LOC104428043, LOC104450301, EUGRSUZ_I01437, LOC104423534, EUGRSUZ_L02174,
EUGRSUZ_L01372, LOC104441862, LOC104436159, LOC104419267, LOC104418964, LOC104424757, LOC104439883, EUGRSUZ_G01840, LOC104418998, LOC104450024, LOC104418967, LOC104447678, XM_030629986.1, EUGRSUZ_C02826, LOC104422876, EUGRSUZ_G01453, LOC104436601, LOC104419271, EUGRSUZ_L01635, EUGRSUZ_E03400, LOC104418965, LOC104438991, EUGRSUZ_H01881, LOC104423769, EUGRSUZ_A00391,
EUGRSUZ_F01759, EUGRSUZ_F01767, EUGRSUZ_L01373, EUGRSUZ_L00058, EUGRSUZ_E03418, LOC104418168, LOC104419270, LOC104436684, LOC104420577, XM_030624950.1, LOC104420582, LOC104418169, EUGRSUZ_L02455, EUGRSUZ_H01882, EUGRSUZ_E03421, LOC104425701, EUGRSUZ_H01875, LOC104434354, LOC104457207, EUGRSUZ_H03524, LOC104420180, EUGRSUZ_L01044, EUGRSUZ_B03297, EUGRSUZ_I00262, LOC104419265,
LOC104441407, LOC104422754, LOC104419324, LOC104428699, LOC104442264, EUGRSUZ_J02578, EUGRSUZ_K02125, LOC104424941, LOC104449846, LOC104448878, EUGRSUZ_L01636, EUGRSUZ_H01879, LOC104448897, EUGRSUZ_I01440, LOC104452547, LOC104438994, LOC104417376, LOC104444815, LOC104444318, LOC104430819, EUGRSUZ_C01169, EUGRSUZ_H00256, LOC104448812, EUGRSUZ_D02483, EUGRSUZ_L02601,
LOC104427625, LOC108953987, LOC104453205, LOC104443710, LOC104416725, LOC104419272, EUGRSUZ_I00787, LOC104453341, LOC104445577, LOC104414847, EUGRSUZ_H01878, LOC104420368, LOC104437076, LOC104457194, EUGRSUZ_D02485, EUGRSUZ_L01045, LOC104414846, EUGRSUZ_G01612, LOC104456832, EUGRSUZ_K02122, LOC104419269, LOC104422569, EUGRSUZ_I00275, EUGRSUZ_H01880, LOC104441063,
EUGRSUZ_B02009, EUGRSUZ_L00054, EUGRSUZ_K03434, LOC104418167, EUGRSUZ_F04127, LOC104447701, LOC104449863, LOC104457259, EUGRSUZ_H01872, LOC104414845, XM_030639891.1, LOC104447289, LOC104414223, EUGRSUZ_I00274, EUGRSUZ_F04098, LOC104419266, EUGRSUZ_A02908, LOC104448619, LOC104457199, LOC104442262, LOC104423768, LOC104438003, LOC104436679, LOC104445579, LOC104456571,
LOC104435157, EUGRSUZ_L02556, LOC104445324, LOC104426723, LOC104450682, LOC104436160, EUGRSUZ_E03417, LOC104426722, LOC104427334, LOC104428700, LOC104456169, EUGRSUZ_H03526, EUGRSUZ_L03260, XM_030629751.1, LOC104442263, LOC104443269, LOC104422211, LOC104414947, LOC104428042, EUGRSUZ_A00392, XM_030648222.1, LOC104455844, LOC104436487, EUGRSUZ_L01043, LOC104422804,
LOC104419617, LOC104444148, LOC104425698, XM_030644503.1, EUGRSUZ_D02121, LOC104456174, LOC104419693, EUGRSUZ_E03420, XM_030644890.1, LOC104441954, LOC104435513, EUGRSUZ_G01454, LOC120291963, LOC104418615, LOC104443709, LOC104418968, LOC104418616, EUGRSUZ_L00053, LOC104429138, LOC104417377, LOC104453005, XM_030639612.1, LOC104418166

misc > nitrilases, *nitrile lyases, berberine bridge enzymes, reticuline oxidases, troponine reductases (111):
EUGRSUZ_B01705, EUGRSUZ_D00070, EUGRSUZ_D00085, EUGRSUZ_D01003, EUGRSUZ_D01011, EUGRSUZ_D01053, EUGRSUZ_D01624, EUGRSUZ_G01762, EUGRSUZ_H01974, EUGRSUZ_H01977, EUGRSUZ_I01001, EUGRSUZ_I01005, EUGRSUZ_I01014, EUGRSUZ_I01188, EUGRSUZ_I01198, EUGRSUZ_I01205, EUGRSUZ_I01382, EUGRSUZ_I01384, EUGRSUZ_I01387, EUGRSUZ_I01389, EUGRSUZ_J01565, EUGRSUZ_J02007, EUGRSUZ_J02021, EUGRSUZ_J02026, EUGRSUZ_L00968,
EUGRSUZ_L02100, EUGRSUZ_L02277, EUGRSUZ_L02344, EUGRSUZ_L02348, EUGRSUZ_L02929, EUGRSUZ_L03196, EUGRSUZ_L03410, LOC104416764, LOC104416765, LOC104416766, LOC104416767, LOC104416768, LOC104418281, LOC104418617, LOC104418618, LOC104418620, LOC104418621, LOC104418622, LOC104418623, LOC104418624, LOC104418779, LOC104418918, LOC104418919, LOC104418921, LOC104420468,
LOC104420528, LOC104420529, LOC104420566, LOC104421327, LOC104421328, LOC104422031, LOC104422464, LOC104422465, LOC104422469, LOC104422470, LOC104422471, LOC104422473, LOC104423258, LOC104423848, LOC104423851, LOC104425752, LOC104426434, LOC104429039, LOC104429040, LOC104429041, LOC104430491, LOC104431254, LOC104440642, LOC104440643, LOC104440644,
LOC104440645, LOC104440647, LOC104440648, LOC104440649, LOC104441215, LOC104441217, LOC104441218, LOC104441570, LOC104441572, LOC104441573, LOC104441576, LOC104441577, LOC104442455, LOC104442457, LOC104442458, LOC104442463, LOC104442464, LOC104442811, LOC104449261, LOC104450753, LOC104450949, LOC104453885, LOC104453943, LOC104454319, LOC104454478,
LOC104454636, LOC104454845, LOC104455512, LOC104457251, LOC104457253, LOC104457256, LOC108953906, LOC108954012, XM_030631669.1, XM_030635215.1, XM_030643790.1

misc > glutathione S transferases (117):
- EUGRSUZ_A01199
- EUGRSUZ_A01203
- EUGRSUZ_B00498
- EUGRSUZ_B00500
- EUGRSUZ_B02072
- EUGRSUZ_D00022
- EUGRSUZ_D00023
- EUGRSUZ_D01023
- EUGRSUZ_F00394
- EUGRSUZ_F00396
- EUGRSUZ_F01425
- EUGRSUZ_F01428
- EUGRSUZ_F01431
- EUGRSUZ_F01433
- EUGRSUZ_F01434
- EUGRSUZ_G02603
- EUGRSUZ_H01167
- EUGRSUZ_H01175
- EUGRSUZ_K02251
- EUGRSUZ_K03021
- EUGRSUZ_K03024
- EUGRSUZ_K03027
- EUGRSUZ_K03030
- EUGRSUZ_K03036
- EUGRSUZ_L01482
- EUGRSUZ_L01827
- EUGRSUZ_L01849
- EUGRSUZ_L01850
- EUGRSUZ_L02330
- EUGRSUZ_L02535
- EUGRSUZ_L02988
- EUGRSUZ_L03520
- LOC104414183 (glutathione S-transferase TCHQD)
- LOC104414194 (probable glutathione S-transferase)
- LOC104414195 (glutathione transferase GST 23)
- LOC104414197 (probable glutathione S-transferase)
- LOC104415131 (probable glutathione S-transferase)
- LOC104416097 (glutathione transferase GST 23)
- LOC104417039 (glutathione transferase GST 23)
- LOC104417040 (glutathione S-transferase U5)
- LOC104417511 (glutathione S-transferase U8)
- LOC104419705 (glutathione S-transferase U9)
- LOC104419713 (glutathione S-transferase U9)
- LOC104419722 (glutathione S-transferase U9)
- LOC104421407 (glutathione S-transferase U10)
- LOC104421831 (glutathione S-transferase L3)
- LOC104421947 (glutathione S-transferase TCHQD)
- LOC104425056 (glutathione S-transferase F9)
- LOC104425057 (glutathione S-transferase F9)
- LOC104425058 (glutathione S-transferase F9)
- LOC104425060 (glutathione S-transferase F9)
- LOC104425061 (glutathione S-transferase F9)
- LOC104425062 (glutathione S-transferase F9)
- LOC104425063 (glutathione S-transferase F9)
- LOC104425234 (glutathionyl-hydroquinone reductase YqjG)
- LOC104425384 (glutathione transferase GST 23)
- LOC104425385 (glutathione transferase GST 23)
- LOC104425386 (glutathione transferase GST 23)
- LOC104425387 (glutathione transferase GST 23)
- LOC104425388 (glutathione transferase GST 23)
- LOC104425815 (glutathione transferase GST 23)
- LOC104426411 (glutathione S-transferase U8)
- LOC104426412 (probable glutathione S-transferase)
- LOC104426416 (probable glutathione S-transferase)
- LOC104426417 (probable glutathione S-transferase)
- LOC104426418 (glutathione S-transferase U8)
- LOC104426419 (probable glutathione S-transferase)
- LOC104426520 (glutathione S-transferase L3)
- LOC104426521 (glutathione S-transferase L3)
- LOC104426738 (glutathione S-transferase F13)
- LOC104427318 (glutathione S-transferase F9)
- LOC104427977 (glutathione S-transferase F13)
- LOC104429546 (glutathione transferase GST 23)
- LOC104429667 (glutathione S-transferase U19)
- LOC104430006 (glutathione S-transferase)
- LOC104430041 (probable glutathione S-transferase)
- LOC104432947 (glutathione S-transferase U17)
- LOC104433115 (glutathione S-transferase U19)
- LOC104433117 (glutathione S-transferase U19)
- LOC104433118 (probable glutathione S-transferase)
- LOC104433119 (probable glutathione S-transferase parC)
- LOC104433630 (glutathione S-transferase U10)
- LOC104433632 (glutathione S-transferase U10)
- LOC104434340 (glutathione S-transferase U10)
- LOC104434999 (glutathione S-transferase U19)
- LOC104435842 (glutathione S-transferase TCHQD)
- LOC104435964 (glutathione S-transferase L3)
- LOC104435983 (glutathione S-transferase L3)
- LOC104436010 (glutathione S-transferase L3)
- LOC104436032 (glutathione S-transferase L3)
- LOC104441312 (glutathione S-transferase zeta class)
- LOC104441761 (glutathione S-transferase T1)
- LOC104442239 (glutathione S-transferase 2)
- LOC104444072 (glutathione S-transferase TCHQD)
- LOC104448004 (glutathione transferase GST 23)
- LOC104448642 (glutathione S-transferase U25)
- LOC104448645 (glutathione S-transferase U19)
- LOC104448647 (probable glutathione S-transferase)
- LOC104448649 (probable glutathione S-transferase)
- LOC104448653 (glutathione S-transferase U25)
- LOC104449769 (glutathione S-transferase F12)
- LOC104454029 (probable glutathione S-transferase)
- LOC104454030 (glutathione transferase GST 23)
- LOC104456066 (glutathione transferase GST 23)
- LOC104456096 (glutathione transferase GST 23)
- LOC104456097 (glutathione transferase GST 23)
- LOC104456797 (glutathione S-transferase)
- LOC104456798 (glutathione S-transferase)
- LOC104456799 (glutathione S-transferase)
- LOC104456801 (glutathione S-transferase)
- LOC104456802 (glutathione S-transferase)
- LOC104456805 (glutathione S-transferase)
- LOC104457206 (glutathione S-transferase TCHQD)
- LOC104457348 (glutathione S-transferase TCHQD)
- LOC108953811 (probable glutathione S-transferase)
- XM_030643584.1
- XM_030650986.1

misc > cytochrome P450 (534):
EUGRSUZ_A01647, EUGRSUZ_A02185, EUGRSUZ_A02424, EUGRSUZ_A02779, EUGRSUZ_B00117, EUGRSUZ_B00184, EUGRSUZ_B00186, EUGRSUZ_B00190, EUGRSUZ_B00191, EUGRSUZ_B00192, EUGRSUZ_B00197, EUGRSUZ_B00202, EUGRSUZ_B00472, EUGRSUZ_B00579, EUGRSUZ_B01014, EUGRSUZ_B01196, EUGRSUZ_B01199, EUGRSUZ_B01201, EUGRSUZ_B01206, EUGRSUZ_B01207, EUGRSUZ_B01210, EUGRSUZ_B01897, EUGRSUZ_B01963, EUGRSUZ_B01975, EUGRSUZ_B01978,
EUGRSUZ_B01979, EUGRSUZ_B01987, EUGRSUZ_B03128, EUGRSUZ_B03133, EUGRSUZ_B03246, EUGRSUZ_B03249, EUGRSUZ_B03254, EUGRSUZ_B03258, EUGRSUZ_C00666, EUGRSUZ_C04098, EUGRSUZ_C04101, EUGRSUZ_D00208, EUGRSUZ_D00209, EUGRSUZ_D00211, EUGRSUZ_D00766, EUGRSUZ_D01161, EUGRSUZ_D01197, EUGRSUZ_D01639, EUGRSUZ_D02005, EUGRSUZ_D02008, EUGRSUZ_D02170, EUGRSUZ_D02171, EUGRSUZ_D02172, EUGRSUZ_D02173, EUGRSUZ_D02439
